EMBL GEMs Salinisphaera shabanensis E1L3A, a genome-scale metabolic model of Salinisphaera shabanensis E1L3A: subsystems with one or two reactions
The model file names no subsystems; reactions are grouped by the subsystem or pathway that their identifiers have in BiGG, VMH, KEGG or MetaCyc, so a group may be only a fragment of its pathway.

Benzoate degradation
1. 3-oxoadipyl-CoA thiolase (3OXCOAT), EC 2.3.1.174
   CoA + 3-Oxoadipyl-CoA → Acetyl-CoA + Succinyl-CoA  (cytosol)
   Genes: WP_006912713.1 or WP_006915268.1

Urea cycle and metabolism of amino groups
1. 4-Aminobutyraldehyde:NAD+ oxidoreductase (4ABUTD), EC 1.2.1.3
   4-Aminobutanal + H2O + NADP+ → 4-Aminobutanoate + 2 H+ + NADPH  (cytosol)
   Genes: WP_006913223.1

Aminosugars metabolism
1. Phosphoacetylglucosamine mutase (ACGAMPM), EC 5.4.2.3
   N-Acetyl-D-glucosamine 6-phosphate ⇌ N-Acetyl-D-glucosamine 1-phosphate  (cytosol)

Carbohydrate Metabolism
1. Acetolactate decarboxylase (ACLDC), EC 4.1.1.5
   (S)-2-Acetolactate + H+ → CO2 + R Acetoin  (cytosol)

Propanoate metabolism
1. Acetyl-CoA synthase (propionate) (ACS2), EC 6.2.1.17
   ATP + CoA + Propionate (n-C3:0) → AMP + Propanoyl-CoA + Diphosphate  (cytosol)
   Genes: WP_006913874.1 or WP_006914199.1 or WP_006915339.1
2. (S)-Methylmalonate semialdehyde:NAD+ oxidoreductase (CoA-propanoylating) (MMTSAO), EC 1.2.1.27
   CoA + NAD+ + (S)-Methylmalonate semialdehyde → CO2 + NADH + Propanoyl-CoA  (cytosol)
   Genes: WP_006913879.1

Nucleotide Metabolism
1. Adenylate kinase (Inorganic triphosphate) (ADK2), EC 2.7.4.3
   AMP + Inorganic triphosphate ⇌ ADP + Diphosphate  (cytosol)
   Genes: WP_006913074.1
2. CTP synthase  NH3 (CTPS1), EC 6.3.4.2
   ATP + Ammonium + UTP → ADP + CTP + 2 H+ + Phosphate  (cytosol)
   Genes: WP_040607553.1

Nucleotides
1. Adenylate kinase (d form) (ADKd)
   DAMP + DATP ⇌ 2 DADP  (cytosol)
   Genes: WP_006913074.1
2. Sulfate adenylyltransferase (SADT), EC 2.7.7.4
   ATP + H+ + Sulfate → Adenosine 5'-phosphosulfate + Diphosphate  (cytosol)
   Genes: WP_006913893.1

Purine synthesis
1. Adenosine kinase (ADNK3)
   Adenosine + GTP → AMP + GDP + H+  (cytosol)
   Genes: WP_006913291.1
2. Adenosine kinase (ADNK4)
   Adenosine + DGTP → AMP + DGDP + H+  (cytosol)
   Genes: WP_006913291.1

Transport of unknown mechanism
1. Acetamide transport, extracellular (ADtr)
   Acetamide [extracellular space] ⇌ Acetamide [cytosol]

Coenzymes and prosthetic groups
1. 4 amino 5 hydroxymethyl 2 methylpyrimidine synthetase (AHMMPS_1)
   5-amino-1-(5-phospho-D-ribosyl)imidazole + H2O → 4-Amino-5-hydroxymethyl-2-methylpyrimidine + Glycolaldehyde + 0.5 O2 + Phosphate  (cytosol)
   Genes: WP_006912245.1

Purine metabolism (De novo)
1. Phosphoribosylaminoimidazole carboxylase  ATP dependent (AIRC1)
   5-amino-1-(5-phospho-D-ribosyl)imidazole + ATP + CO2 + H2O → 5-amino-1-(5-phospho-D-ribosyl)imidazole-4-carboxylate + ADP + 2 H+ + Phosphate  (cytosol)
   Genes: WP_006912753.1 and WP_006912754.1

TCA cycle
1. Pyruvate dehydrogenase (dihydrolipoamide dehydrogenase) reversible (PDHcr), EC 1.8.1.4
   NAD+ + Dihydrolipoamide → H+ + NADH + Lipoamide  (cytosol)
   Genes: WP_006914671.1
2. Oxoglutarate dehydrogenase (lipoamide) (AKGDa), EC 1.2.4.2
   2-Oxoglutarate + H+ + Lipoamide ⇌ CO2 + S Succinyldihydrolipoamide  (cytosol)
   Genes: WP_006914673.1

Stickland Reaction
1. D-alanine transaminase (ALATA_D), EC 2.6.1.21
   2-Oxoglutarate + D-Alanine ⇌ D-Glutamate + Pyruvate  (cytosol)
   Genes: WP_006915348.1

Redox Metabolism
1. Aldehyde dehydrogenase  formaldehyde  NAD (ALDD1), EC 1.2.1.46
   Formaldehyde + H2O + NAD+ → Formate + 2 H+ + NADH  (cytosol)
   Genes: WP_006912929.1 or WP_006914841.1 or WP_040607824.1

Ubiquinone Biosynthesis
1. S-adenosylmethione:2-demthylmenaquinone methyltransferase (menaquinone 8) (AMMQT8)
   2-Demethylmenaquinone 8 + S-Adenosyl-L-methionine + H+ → S-Adenosyl-L-homocysteine + Menaquinol 8  (cytosol)
   Genes: WP_006915495.1

Alternate Carbon and Nitrogen source, Amines and Polyamines Metabolism
1. Betaine-aldehyde dehydrogenase (BETALDHy), EC 1.2.1.8
   Betaine aldehyde + H2O + NADP+ → Glycine betaine + 2 H+ + NADPH  (cytosol)
2. CHOLINE-SULFATASE-RXN (CHOLSH), EC 3.1.6.6
   H2O + Choline sulfate → Choline + H+ + Sulfate  (cytosol)
   Genes: WP_084623376.1

Transport, ABC system
1. Choline sulfate ABC transporter (CHOLSabc)
   ATP [cytosol] + H2O [cytosol] + Choline sulfate [periplasm] → ADP [cytosol] + H+ [cytosol] + Phosphate [cytosol] + Choline sulfate [cytosol]
2. Urea transport via ABC system (periplasm) (UREAabcpp)
   ATP [cytosol] + H2O [cytosol] + Urea [periplasm] → ADP [cytosol] + H+ [cytosol] + Phosphate [cytosol] + Urea [cytosol]
   Genes: WP_006913314.1 and WP_006914724.1 and WP_006914726.1 and WP_006914727.1 and WP_051339705.1

UTP/CTP de novo Synthesis
1. DHORD3, EC 1.3.3.1
   (S)-Dihydroorotate + Menaquinone 6 ⇌ Orotate + Menaquinol 6  (cytosol)

Phenylacetyl-CoA pathway
1. 1,2-Dihydroxy-1,2-dihydrophenylacetyl-CoA Hydratase/Isomerase/Ketothiolase complex (DHPACCOAHIT)
   CoA + 2 H2O + 1,2-Dihydroxy-1,2-dihydrophenylacetyl-CoA → (3S)-3-Hydroxyadipyl-CoA + Acetyl-CoA + H+ + H2  (cytosol)
   Genes: WP_006913752.1 and WP_006913753.1 and WP_006915268.1

Pyrimidine catabolism
1. Dihydropyrimidinase (5,6-dihydrouracil) (DHPM1), EC 3.5.2.2
   5,6-dihydrouracil + H2O → H+ + N-Carbamoyl-beta-alanine  (cytosol)
2. B-ureidopropionase (UPPN), EC 3.5.1.6
   2 H+ + H2O + N-Carbamoyl-beta-alanine → Beta-Alanine + CO2 + Ammonium  (cytosol)
   Genes: WP_006913054.1

Riboflavin metabolism
1. GTP cyclohydrolase II (GTPCII)
   GTP + 3 H2O → Formate + 2 H+ + Diphosphate + 2 5 Diamino 6 hydroxy 4 5 phosphoribosylamino pyrimidine  (cytosol)
   Genes: WP_006912051.1 or WP_006913524.1
2. Diaminohydroxyphosphoribosylaminopyrimidine deaminase (DHPPDA)
   H+ + H2O + 2 5 Diamino 6 hydroxy 4 5 phosphoribosylamino pyrimidine → 5-Amino-6-(5'-phosphoribosylamino)uracil + Ammonium  (cytosol)
   Genes: WP_006913056.1 or WP_006913526.1

Valine, leucine and isoleucine degradation
1. 3-hydroxyacyl-CoA dehydratase (3-hydroxyisobutyryl-CoA) (mitochondria) (ECOAH12), EC 4.2.1.17
   H2O + 2-Methylprop-2-enoyl-CoA → (S)-3-Hydroxyisobutyryl-CoA  (cytosol)

Fructose and mannose metabolism
1. D Fructose 1 phosphate D glyceraldehyde 3 phosphate lyase (FBA2), EC 4.1.2.13
   D-Fructose 1-phosphate ⇌ Dihydroxyacetone phosphate + D-Glyceraldehyde  (cytosol)
2. Mannose 1 phosphate guanylyltransferase (MAN1PT), EC 2.7.7.13
   GTP + H+ + D-Mannose 1-phosphate → GDP-D-mannose + Diphosphate  (cytosol)
   Genes: WP_021031829.1

Methane metabolism
1. Formate dehydrogenase (FDH), EC 1.2.1.2
   Formate + NAD+ → CO2 + NADH  (cytosol)
   Genes: WP_006913609.1 and WP_006913610.1 and WP_006913611.1 and WP_006913612.1

Membrane bioenergetics
1. FMN reductase  NADPH dependent (FMNRy)
   FMN + H+ + NADPH → NADP+ + Flavin mononucleotide reduced  (cytosol)
2. Nitrate reductase (NTR3B)
   2 H+ [cytosol] + Nitrate [cytosol] + Menaquinol 7 [cytosol] → H2O [cytosol] + Nitrite [cytosol] + 2 H+ [extracellular space] + Menaquinone 7 [cytosol]

Photosynthesis
1. Ferredoxin---NADP+ reductase (FNOR), EC 1.18.1.2
   H+ + NADP+ + 2 Reduced ferredoxin ⇌ NADPH + 2 Oxidized ferredoxin  (cytosol)

Membrane Metabolism
1. GGLUCT2
   5 L Glutamyl L alanine → L-Alanine + 5-Oxoproline  (cytosol)

Glyoxylate and dicarboxylate metabolism
1. Glycolate oxidase (GLYCTO1), EC 1.1.3.15
   Glycolate + O2 → Glyoxylate + Hydrogen peroxide  (cytosol)
   Genes: WP_006913507.1 and WP_006913508.1 and WP_006913509.1
2. Glyoxylate oxidase (GLXO1)
   Glyoxylate + H2O + NAD+ → 2 H+ + NADH + Oxalate  (cytosol)
   Genes: WP_006912929.1 or WP_006913223.1 or WP_006914841.1

Glyoxylate Metabolism
1. Glycerate kinase (GLYCK), EC 2.7.1.31
   ATP + (R)-Glycerate → 3-Phospho-D-glycerate + ADP + H+  (cytosol)
   Genes: WP_006914121.1

Putative Transporters
1. 3-hydroxycinnamic acid transport via proton symport, reversible (HCINNMt2r)
   3-hydroxycinnamic acid [extracellular space] + H+ [extracellular space] ⇌ 3-hydroxycinnamic acid [cytosol] + H+ [cytosol]

Tyrosine metabolism
1. 2-hydroxyhepta-2,4-diene-1,7-dioate isomerase (HHDDI)
   2-Hydroxyhepta-2-4-dienedioate ⇌ 2-Oxohept-3-ene-1,7-dioate  (cytosol)
   Genes: WP_006914959.1 or WP_006915055.1
2. 2-oxo-hept-3-ene-1,7-dioate hydratase (OHEDH), EC 4.2.1.-
   H2O + 2-Oxohept-3-ene-1,7-dioate → 2,4-Dihydroxyhept-2-enedioate  (cytosol)
   Genes: WP_006914958.1

Terpenoid backbone biosynthesis
1. Hydroxymethylglutaryl-CoA lyase (HMGL), EC 4.1.3.4
   Hydroxymethylglutaryl CoA → Acetoacetate + Acetyl-CoA  (cytosol)
   Genes: WP_006914894.1

Citrate cycle (TCA cycle)
1. Isocitrate dehydrogenase (NAD) (ICDHx), EC 1.1.1.41
   Isocitrate + NAD+ ⇌ 2-Oxoglutarate + CO2 + NADH  (cytosol)
   Genes: WP_006915078.1

Channel-type facilitator
1. Potassium transport out via proton antiport (Kt3r)
   Potassium [cytosol] + H+ [extracellular space] → H+ [cytosol] + Potassium [extracellular space]
   Genes: WP_006915486.1 or WP_006915491.1 or WP_040607745.1 or WP_040607749.1
2. Nitrite transport, extracellular (NARK)
   Nitrite [cytosol] → Nitrite [extracellular space]
   Genes: WP_006914238.1

Respiratory chain
1. LDH D1 (LDH_D1)
   D-Lactate + Menaquinone 6 → Pyruvate + Menaquinol 6  (cytosol)
   Genes: WP_006912812.1

Inositol phosphate metabolism
1. Myo Inositol 1 phosphate synthase (MI1PS), EC 5.5.1.4
   D-Glucose 6-phosphate → 1D-myo-Inositol 1-phosphate  (cytosol)

1 2 Propanediol Catabolism
1. Methylmalonate-semialdehyde dehydrogenase (propanol) (MMSAD2), EC 1.2.1.87
   CoA + NAD+ + Propanal ⇌ H+ + NADH + Propanoyl-CoA  (cytosol)

Other
1. Ammomnium proton dissociation (NH3c)
   H+ + Ammonia ⇌ Ammonium  (cytosol)
   Genes: none (spontaneous)

Biomass and maintenance functions
1. Nucleoside-triphosphatase (ATP) (NTP1), EC 3.6.4.9
   ATP + H2O → ADP + H+ + Phosphate  (cytosol)
   Genes: WP_006912094.1 or WP_006913428.1 or WP_021031704.1
2. ATP maintenance requirement (ATPM), EC 3.6.1.15, 3.6.1.3, 3.6.1.5
   ATP + H2O → ADP + H+ + Phosphate  (cytosol)
   Genes: none (spontaneous)

Glutathione metabolism
1. 5-Oxoproline amidohydrolase (ATP-hydrolysing) (ir) (OPAH), EC 3.5.2.9
   ATP + 2 H2O + 5-Oxoproline → ADP + L-Glutamate + H+ + Phosphate  (cytosol)
   Genes: WP_006914352.1

Amino Acid Metabolism
1. Ornithine transacetylase (ORNTAC), EC 2.3.1.35
   N2-Acetyl-L-ornithine + L-Glutamate ⇌ N-Acetyl-L-glutamate + Ornithine  (cytosol)
   Genes: WP_006913152.1 or WP_006914559.1

Gluconeogenesis
1. Pyruvate dehydrogenase (lipoamide) (PDHa), EC 1.2.4.1
   H+ + Pyruvate + Lipoamide → CO2 + S-Acetyldihydrolipoamide  (cytosol)
   Genes: WP_006914443.1
2. Pyruvate dehydrogenase (dihydrolipoamide) reversible (PDHbr), EC 2.3.1.12
   CoA + S-Acetyldihydrolipoamide ⇌ Acetyl-CoA + Dihydrolipoamide  (cytosol)
   Genes: WP_006914444.1

Phenylalanine metabolism
1. Phenylacetyl-CoA oxygenase/reductase (PHACOAOR)
   H2 + O2 + Phenylacetyl-CoA → 1,2-Dihydroxy-1,2-dihydrophenylacetyl-CoA  (cytosol)

Respiration
1. Polyphosphate kinase (PPK2r)
   ATP + Diphosphate → ADP + Inorganic triphosphate  (cytosol)
   Genes: WP_006912826.1

Calvin cycle/Pentose phosphate pathway
1. Phosphoribulokinase (PRUK), EC 2.7.1.19
   ATP + D-Ribulose 5-phosphate → ADP + H+ + D-Ribulose 1,5-bisphosphate  (cytosol)

Vitamin B6 metabolism
1. Pyridoxine oxidase (PYDXNO), EC 1.4.3.5
   O2 + Pyridoxine → Hydrogen peroxide + Pyridoxal  (cytosol)
   Genes: WP_006914527.1

Pyridoxine Metabolism
1. Pyridoxal oxidase (PYDXO), EC 1.4.3.5
   2 Hydrogen peroxide + Pyridoxamine → 2 H2O + Ammonium + 0.5 O2 + Pyridoxal  (cytosol)
   Genes: WP_006914527.1

Alternate Carbon source
1. Raffinose hydrolase (RAFHpp), EC 3.2.1.26
   H2O + Raffinose → D-Fructose + Melibiose  (periplasm)

Carbon fixation
1. Ribulose-bisphosphate carboxylase (RBCh), EC 4.1.1.39
   O2 + D-Ribulose 1,5-bisphosphate → 2-Phosphoglycolate + 3-Phospho-D-glycerate + 2 H+  (cytosol)
   Genes: WP_006914636.1 and WP_006914637.1

Glycine, serine and threonine metabolism
1. SER AL (SER_AL), EC 4.3.1.19
   L-Serine → H+ + Pyruvate + Ammonia  (cytosol)
   Genes: WP_006913574.1

Glycogen and sucrose metabolism
1. Sucrose phosphate synthase (SPS), EC 2.4.1.14
   D-Fructose 6-phosphate + UDPglucose → H+ + Sucrose 6-phosphate + UDP  (cytosol)
   Genes: WP_021031590.1

Alanine, aspartate and glutamate metabolism
1. Serine-pyruvate aminotransferase (SPTc), EC 2.6.1.51
   Pyruvate + L-Serine ⇌ L-Alanine + Hydroxypyruvate  (cytosol)
   Genes: WP_006912767.1

Oxidoreduction of electron transfer metabolites
1. Succinyl-coA reductase (NADPH) (SSCOARy), EC 1.2.1.76
   H+ + NADPH + Succinyl-CoA ⇌ CoA + NADP+ + Succinic semialdehyde  (cytosol)
   Genes: WP_006912971.1

SUCC transport
1. Succinate transport via ABC system (SUCCabc)
   ATP [cytosol] + H2O [cytosol] + Succinate [extracellular space] → ADP [cytosol] + H+ [cytosol] + Phosphate [cytosol] + Succinate [cytosol]
   Genes: WP_040607639.1

FUM transport
1. Succinate:fumarate antiporter (SUCFUMt)
   Succinate [cytosol] + Fumarate [extracellular space] ⇌ Fumarate [cytosol] + Succinate [extracellular space]

Cofactor and Prosthetic Group Metabolism
1. Hydrogen peroxide reductase (thioredoxin) (THIORDXi), EC 1.11.1.16
   Hydrogen peroxide + Reduced thioredoxin → 2 H2O + Oxidized thioredoxin  (cytosol)
   Genes: WP_006913511.1 and WP_006913733.1

Tryptophan metabolism
1. Tryptophan transaminase (TRPTA), EC 2.6.1.27
   2-Oxoglutarate + L-Tryptophan ⇌ L-Glutamate + Indolepyruvate  (cytosol)
   Genes: WP_006912154.1 or WP_006912386.1 or WP_006913265.1